L-valine biosynthesis in Thioflavicoccus mobilis 8321

Class: Amino-acid biosynthesis. Proteins placed by automatic annotation (unreviewed entries).

Sub-pathway: L-valine from pyruvate
Step 1 of 4: acetolactate synthase (EC 2.2.1.6). Genes: Thimo_0383 (L0GTV9), Thimo_3614 (U3GK59), Thimo_0382 (U3GKH4)
  2 pyruvate + H(+) = (2S)-2-acetolactate + CO2 [RHEA:25249]
Step 2 of 4: ketol-acid reductoisomerase (NADP(+)) (EC 1.1.1.86); ketol-acid reductoisomerase [NAD(P)(+)] (EC 1.1.1.383). Genes: ilvC (Thimo_0384, L0GR70)
  (2R)-2,3-dihydroxy-3-methylbutanoate + NADP(+) = (2S)-2-acetolactate + NADPH + H(+) [RHEA:22068]
  (2R,3R)-2,3-dihydroxy-3-methylpentanoate + NADP(+) = (S)-2-ethyl-2-hydroxy-3-oxobutanoate + NADPH + H(+) [RHEA:13493]
Step 3 of 4: dihydroxy-acid dehydratase (EC 4.2.1.9). Genes: ilvD (Thimo_2371, L0GZ47)
  (2R)-2,3-dihydroxy-3-methylbutanoate = 3-methyl-2-oxobutanoate + H2O [RHEA:24809]
  (2R,3R)-2,3-dihydroxy-3-methylpentanoate = (S)-3-methyl-2-oxopentanoate + H2O [RHEA:27694]
Step 4 of 4: branched-chain-amino-acid transaminase (EC 2.6.1.42). Genes: ilvE (Thimo_1703, L0GYP4)
  L-valine + 2-oxoglutarate = 3-methyl-2-oxobutanoate + L-glutamate [RHEA:24813]
  L-leucine + 2-oxoglutarate = 4-methyl-2-oxopentanoate + L-glutamate [RHEA:18321]
  L-isoleucine + 2-oxoglutarate = (S)-3-methyl-2-oxopentanoate + L-glutamate [RHEA:24801]
